# Chromatin organisation > nucleosome remodeling > SWI/SNF chromatin remodeling complexes > plant-specific components

Organism: Spirodela polyrhiza
Source: MapMan bin assignment (MapMan store resource 545)

Chromatin organisation > nucleosome remodeling > SWI/SNF chromatin remodeling complexes > plant-specific components > component LFR (1):
spipo9g0002900

Chromatin organisation > nucleosome remodeling > SWI/SNF chromatin remodeling complexes > plant-specific components > component G2481-1 (1):
spipo1g0083000

Chromatin organisation > nucleosome remodeling > SWI/SNF chromatin remodeling complexes > plant-specific components > component DSSP-related (2):
- spipo24g0010600
- spipo2g0087100

Chromatin organisation > nucleosome remodeling > SWI/SNF chromatin remodeling complexes > plant-specific components > component LUH (3):
- spipo14g0002600
- spipo16g0048800
- spipo27g0017200

Identifier: 12.4.1.3
Parent bin: Chromatin organisation > nucleosome remodeling > SWI/SNF chromatin remodeling complexes
Child terms with annotated genes: Chromatin organisation > nucleosome remodeling > SWI/SNF chromatin remodeling complexes > plant-specific components > component LFR (1); Chromatin organisation > nucleosome remodeling > SWI/SNF chromatin remodeling complexes > plant-specific components > component G2481-1 (1); Chromatin organisation > nucleosome remodeling > SWI/SNF chromatin remodeling complexes > plant-specific components > component DSSP-related (2); Chromatin organisation > nucleosome remodeling > SWI/SNF chromatin remodeling complexes > plant-specific components > component LUH (3)
